Organism: Deinococcus grandis. Proteins placed by automatic annotation (unreviewed entries).

Member: 6-carboxytetrahydropterin synthase (EC 4.1.2.50). Genes: DEIGR_100153 (A0A100HGC4)
  7,8-dihydroneopterin 3'-triphosphate + H2O = 6-carboxy-5,6,7,8-tetrahydropterin + triphosphate + acetaldehyde + 2 H(+) [RHEA:27966]
Member: 7-carboxy-7-deazaguanine synthase (EC 4.3.99.3). Genes: queE (DEIGR_100152, A0A100HGC3)
  6-carboxy-5,6,7,8-tetrahydropterin + H(+) = 7-carboxy-7-carbaguanine + NH4(+) [RHEA:27974]
Member: 7-cyano-7-deazaguanine synthase (EC 6.3.4.20). Genes: queC (DEIGR_100151, A0A100HGF5)
  7-carboxy-7-carbaguanine + NH4(+) + 2 ATP = 7-cyano-7-carbaguanine + 2 AMP + 2 diphosphate + 2 H(+) [RHEA:27982]

Pathway: 7-cyano-7-deazaguanine biosynthesis (purine metabolism) in Deinococcus grandis.
